# Coenzyme metabolism > chlorophyll metabolism > chlorophyll biosynthesis

Organism: Oryza sativa ssp. indica
Source: MapMan bin assignment (PLAZA 5.0)

Coenzyme metabolism > chlorophyll metabolism > chlorophyll biosynthesis > magnesium-chelatase complex (5):
OsR498G0306382200.01 OsR498G0714881600.01 OsR498G1119770300.01 OsR498G0305849500.01 OsR498G0307254700.01

Coenzyme metabolism > chlorophyll metabolism > chlorophyll biosynthesis > Mg-protoporphyrin IX O-methyltransferase (CHLM) (1):
OsR498G0611575400.01

Coenzyme metabolism > chlorophyll metabolism > chlorophyll biosynthesis > Mg-protoporphyrin IX monomethylester cyclase complex (2):
- OsR498G0100668500.01
- OsR498G0305882100.01

Coenzyme metabolism > chlorophyll metabolism > chlorophyll biosynthesis > protochlorophyllide oxidoreductase (POR) activities (5):
- OsR498G0305600400.01
- OsR498G0409495300.01
- OsR498G0816088900.01
- OsR498G0917314300.01
- OsR498G1018982300.01

Coenzyme metabolism > chlorophyll metabolism > chlorophyll biosynthesis > chlorophyll synthase (CHLG) (1):
- OsR498G0510598100.01

Coenzyme metabolism > chlorophyll metabolism > chlorophyll biosynthesis > chlorophyllide a oxygenase (CAO) (2):
- OsR498G1019221000.01
- OsR498G1019220400.01

Coenzyme metabolism > chlorophyll metabolism > chlorophyll biosynthesis > divinyl chlorophyllide-a 8-vinyl-reductase (DVR) (1):
- OsR498G0305948400.01

Coenzyme metabolism > chlorophyll metabolism > chlorophyll biosynthesis > de novo phytyl-diphosphate biosynthesis (1):
OsR498G0204762300.01

Identifier: 7.13.1
Parent bin: Coenzyme metabolism > chlorophyll metabolism
Child terms with annotated genes: Coenzyme metabolism > chlorophyll metabolism > chlorophyll biosynthesis > magnesium-chelatase complex (5); Coenzyme metabolism > chlorophyll metabolism > chlorophyll biosynthesis > Mg-protoporphyrin IX O-methyltransferase (CHLM) (1); Coenzyme metabolism > chlorophyll metabolism > chlorophyll biosynthesis > Mg-protoporphyrin IX monomethylester cyclase complex (2); Coenzyme metabolism > chlorophyll metabolism > chlorophyll biosynthesis > protochlorophyllide oxidoreductase (POR) activities (5); Coenzyme metabolism > chlorophyll metabolism > chlorophyll biosynthesis > chlorophyll synthase (CHLG) (1); Coenzyme metabolism > chlorophyll metabolism > chlorophyll biosynthesis > chlorophyllide a oxygenase (CAO) (2); Coenzyme metabolism > chlorophyll metabolism > chlorophyll biosynthesis > divinyl chlorophyllide-a 8-vinyl-reductase (DVR) (1); Coenzyme metabolism > chlorophyll metabolism > chlorophyll biosynthesis > de novo phytyl-diphosphate biosynthesis (1)
